# Phosphatidylinositol signaling system - Symphalangus syndactylus (siamang)
KEGG pathway ssyn04070
Organism: Symphalangus syndactylus (siamang) (Eukaryotes > Animals > Mammals > Primates)
The steps and any description are KEGG's general ones. This genome's genes are matched to them by orthology.
Class: Environmental Information Processing > Signal transduction

[Reactions]
  1D-myo-Inositol 3-phosphate => myo-Inositol. 1D-myo-Inositol 3-phosphate + H2O <=> myo-Inositol + Orthophosphate (R01187, EC 3.1.3.25). Catalysed by myo-inositol-1(or 4)-monophosphatase: IMPA2 (129460577), 129486550.
  myo-Inositol + CDP-diacylglycerol => 1-Phosphatidyl-D-myo-inositol. CDP-diacylglycerol + myo-Inositol <=> CMP + 1-Phosphatidyl-D-myo-inositol (R01802, EC 2.7.8.11). Catalysed by CDP-diacylglycerol--inositol 3-phosphatidyltransferase: CDIPT (129457669).
  1-Phosphatidyl-D-myo-inositol => 1,2-Diacyl-sn-glycerol + Inositol 1-phosphate. 1-Phosphatidyl-D-myo-inositol + H2O <=> Inositol 1-phosphate + 1,2-Diacyl-sn-glycerol (R03332, EC 3.1.4.11). Catalysed by phosphatidylinositol phospholipase C, gamma-1: PLCG1 (129474522); phosphatidylinositol phospholipase C, delta: PLCD3 (129470189), PLCD1 (129484645), PLCD4 (129488423); phosphatidylinositol phospholipase C, beta: PLCB3 (129460108), PLCB1 (129474256), PLCB4 (129474865), PLCB2 (129482631); phosphatidylinositol phospholipase C, gamma-2: PLCG2 (129493473); phosphatidylinositol phospholipase C, epsilon: PLCE1 (129468907); phosphatidylinositol phospholipase C, zeta: PLCZ1 (129481900).
  Inositol 1-phosphate => myo-Inositol. Inositol 1-phosphate + H2O <=> myo-Inositol + Orthophosphate (R01185, EC 3.1.3.25). Catalysed by myo-inositol-1(or 4)-monophosphatase: IMPA2, 129486550.
  1,2-Diacyl-sn-glycerol => Phosphatidate. ATP + 1,2-Diacyl-sn-glycerol <=> ADP + Phosphatidate (R02240, EC 2.7.1.107). Catalysed by diacylglycerol kinase (ATP): DGKH (129464218), DGKQ (129465012), DGKA (129465468), DGKE (129470616), DGKK (129475615), DGKB (129479442), DGKZ (129484167), DGKI (129485051), DGKD (129488602), DGKG (134733160).
  Phosphatidate => CDP-diacylglycerol. CTP + Phosphatidate <=> Diphosphate + CDP-diacylglycerol (R01799, EC 2.7.7.41). Catalysed by phosphatidate cytidylyltransferase: CDS2 (129474890), CDS1 (129492162).
  1-Phosphatidyl-D-myo-inositol => 1-Phosphatidyl-1D-myo-inositol 4-phosphate. ATP + 1-Phosphatidyl-D-myo-inositol <=> ADP + 1-Phosphatidyl-1D-myo-inositol 4-phosphate (R03361, EC 2.7.1.67). Catalysed by phosphatidylinositol 4-kinase A: PI4KA (129467661); phosphatidylinositol 4-kinase type 2: PI4K2B (129464554), PI4K2A (129468108); phosphatidylinositol 4-kinase B: PI4KB (134734296).
  1-Phosphatidyl-1D-myo-inositol 4-phosphate => 1-Phosphatidyl-D-myo-inositol 4,5-bisphosphate. ATP + 1-Phosphatidyl-1D-myo-inositol 4-phosphate <=> ADP + 1-Phosphatidyl-D-myo-inositol 4,5-bisphosphate (R03469, EC 2.7.1.68). Catalysed by 1-phosphatidylinositol-4-phosphate 5-kinase: PIP5K1C (129465215), 129473514, PIP5K1B (129490464), PIP5K1A (134734298).
  1-Phosphatidyl-D-myo-inositol 4,5-bisphosphate => D-myo-Inositol 1,4,5-trisphosphate + 1,2-Diacyl-sn-glycerol. 1-Phosphatidyl-D-myo-inositol 4,5-bisphosphate + H2O <=> D-myo-Inositol 1,4,5-trisphosphate + 1,2-Diacyl-sn-glycerol (R03435, EC 3.1.4.11). Catalysed by phosphatidylinositol phospholipase C, gamma-1: PLCG1; phosphatidylinositol phospholipase C, delta: PLCD3, PLCD1, PLCD4; phosphatidylinositol phospholipase C, beta: PLCB3, PLCB1, PLCB4, PLCB2; phosphatidylinositol phospholipase C, gamma-2: PLCG2; phosphatidylinositol phospholipase C, epsilon: PLCE1; phosphatidylinositol phospholipase C, zeta: PLCZ1.
  D-myo-Inositol 1,4,5-trisphosphate => 1D-myo-Inositol 1,4-bisphosphate. D-myo-Inositol 1,4,5-trisphosphate + H2O <=> 1D-myo-Inositol 1,4-bisphosphate + Orthophosphate (R03394, EC 3.1.3.56). Catalysed by inositol polyphosphate 5-phosphatase INPP5A: INPP5A (129464093).
  1D-myo-Inositol 1,4-bisphosphate => myo-Inositol 4-phosphate. 1D-myo-Inositol 1,3,4-trisphosphate + H2O <=> D-myo-Inositol 3,4-bisphosphate + Orthophosphate (R03427, EC 3.1.3.57). Catalysed by inositol polyphosphate 1-phosphatase: INPP1 (129488173).
  myo-Inositol 4-phosphate => myo-Inositol. myo-Inositol 4-phosphate + H2O <=> myo-Inositol + Orthophosphate (R01186, EC 3.1.3.25). Catalysed by myo-inositol-1(or 4)-monophosphatase: IMPA2, 129486550.
  D-myo-Inositol 1,4,5-trisphosphate => 1D-myo-Inositol 1,3,4,5-tetrakisphosphate. ATP + D-myo-Inositol 1,4,5-trisphosphate <=> ADP + 1D-myo-Inositol 1,3,4,5-tetrakisphosphate (R03433, EC 2.7.1.127). Catalysed by 1D-myo-inositol-triphosphate 3-kinase: ITPKB (129458052), ITPKC (129466950), ITPKA (129482674).
  1D-myo-Inositol 1,3,4,5-tetrakisphosphate => 1D-myo-Inositol 1,3,4-trisphosphate. 1D-myo-Inositol 1,3,4,5-tetrakisphosphate + H2O <=> 1D-myo-Inositol 1,3,4-trisphosphate + Orthophosphate (R03430, EC 3.1.3.56). Catalysed by inositol polyphosphate 5-phosphatase INPP5A: INPP5A.
  1D-myo-Inositol 1,3,4-trisphosphate => D-myo-Inositol 3,4-bisphosphate. 1D-myo-Inositol 1,4-bisphosphate + H2O <=> myo-Inositol 4-phosphate + Orthophosphate (R03393, EC 3.1.3.57). Catalysed by inositol polyphosphate 1-phosphatase: INPP1.
  1D-myo-Inositol 1,3,4-trisphosphate => 1D-myo-Inositol 1,3,4,6-tetrakisphosphate. ATP + 1D-myo-Inositol 1,3,4-trisphosphate <=> ADP + 1D-myo-Inositol 1,3,4,6-tetrakisphosphate (R03429, EC 2.7.1.159). Catalysed by inositol-1,3,4-trisphosphate 5/6-kinase / inositol-tetrakisphosphate 1-kinase: ITPK1 (129487503).
  1D-myo-Inositol 1,3,4,6-tetrakisphosphate => 1D-myo-Inositol 1,3,4,5,6-pentakisphosphate. ATP + 1D-myo-Inositol 1,3,4,6-tetrakisphosphate <=> ADP + 1D-myo-Inositol 1,3,4,5,6-pentakisphosphate (R03478, EC 2.7.1.140). Catalysed by inositol-polyphosphate multikinase: IPMK (129480509).
  1D-myo-Inositol 1,3,4,5,6-pentakisphosphate => Phytic acid. Phytic acid + ADP <=> 1D-myo-Inositol 1,3,4,5,6-pentakisphosphate + ATP (R05202, EC 2.7.1.158). Catalysed by inositol-pentakisphosphate 2-kinase: IPPK (129479202).
  Phytic acid => 1-Diphosinositol pentakisphosphate. ATP + Phytic acid <=> ADP + 1-Diphosinositol pentakisphosphate (R05799, EC 2.7.4.24). Catalysed by inositol-hexakisphosphate/diphosphoinositol-pentakisphosphate 1-kinase: PPIP5K1 (129481701), 129481703, PPIP5K2 (129492556).
  1-Diphosinositol pentakisphosphate => 1D-myo-Inositol 1,5-bis(diphosphate) 2,3,4,6-tetrakisphosphate. ATP + 1-Diphosinositol pentakisphosphate <=> ADP + 1D-myo-Inositol 1,5-bis(diphosphate) 2,3,4,6-tetrakisphosphate (R10548, EC 2.7.4.21). Catalysed by inositol-hexakisphosphate 5-kinase: IP6K3 (129473784), IP6K1 (129481774), IP6K2 (129482331).
  Phytic acid => 5-PP-InsP5. ATP + Phytic acid <=> ADP + 5-PP-InsP5 (R09087, EC 2.7.4.21). Catalysed by inositol-hexakisphosphate 5-kinase: IP6K3, IP6K1, IP6K2.
  5-PP-InsP5 => 1D-myo-Inositol 1,5-bis(diphosphate) 2,3,4,6-tetrakisphosphate. ATP + 5-PP-InsP5 <=> ADP + 1D-myo-Inositol 1,5-bis(diphosphate) 2,3,4,6-tetrakisphosphate (R08964, EC 2.7.4.24). Catalysed by inositol-hexakisphosphate/diphosphoinositol-pentakisphosphate 1-kinase: PPIP5K1, 129481703, PPIP5K2.
  1D-myo-Inositol 1,3,4-trisphosphate => D-myo-Inositol 1,3-bisphosphate. 1D-myo-Inositol 1,3,4-trisphosphate + H2O <=> D-myo-Inositol 1,3-bisphosphate + Orthophosphate (R10950, EC 3.1.3.66). Catalysed by inositol polyphosphate-4-phosphatase: INPP4A (129462247), INPP4B (129481090).
  D-myo-Inositol 1,3-bisphosphate => Inositol 1-phosphate. D-myo-Inositol 1,3-bisphosphate + H2O <=> Inositol 1-phosphate + Orthophosphate (R03330, EC 3.1.3.64). Catalysed by myotubularin: MTM1 (129476386).
  1D-myo-Inositol 1,3,4,5-tetrakisphosphate => 1D-myo-Inositol 1,3,4,5,6-pentakisphosphate. ATP + 1D-myo-Inositol 1,3,4,5-tetrakisphosphate <=> ADP + 1D-myo-Inositol 1,3,4,5,6-pentakisphosphate (R10953, EC 2.7.1.151). Catalysed by inositol-polyphosphate multikinase: IPMK.
  D-myo-Inositol 1,4,5-trisphosphate => 1D-myo-Inositol 1,4,5,6-tetrakisphosphate. ATP + D-myo-Inositol 1,4,5-trisphosphate <=> ADP + 1D-myo-Inositol 1,4,5,6-tetrakisphosphate (R05800, EC 2.7.1.151). Catalysed by inositol-polyphosphate multikinase: IPMK.
  1D-myo-Inositol 1,4,5,6-tetrakisphosphate => 1D-myo-Inositol 1,3,4,5,6-pentakisphosphate. ATP + 1D-myo-Inositol 1,4,5,6-tetrakisphosphate <=> ADP + 1D-myo-Inositol 1,3,4,5,6-pentakisphosphate (R05801, EC 2.7.1.151). Catalysed by inositol-polyphosphate multikinase: IPMK.
  1-Phosphatidyl-D-myo-inositol 4,5-bisphosphate => 1-Phosphatidyl-1D-myo-inositol 4-phosphate. 1-Phosphatidyl-D-myo-inositol 4,5-bisphosphate + H2O <=> 1-Phosphatidyl-1D-myo-inositol 4-phosphate + Orthophosphate (R04404, EC 3.1.3.36). Catalysed by inositol polyphosphate 5-phosphatase INPP5B/F: INPP5B (129469067), OCRL (129475631); inositol polyphosphate 5-phosphatase INPP5E: INPP5E (129478681); synaptojanin: SYNJ2 (129475827), SYNJ1 (129482928).
  1-Phosphatidyl-1D-myo-inositol 4-phosphate => 1-Phosphatidyl-1D-myo-inositol 3,4-bisphosphate. ATP + 1-Phosphatidyl-1D-myo-inositol 4-phosphate <=> ADP + 1-Phosphatidyl-1D-myo-inositol 3,4-bisphosphate (R05795, EC 2.7.1.154). Catalysed by phosphatidylinositol-4-phosphate 3-kinase: PIK3C2B (129458427), PIK3C2G (129483296), PIK3C2A (129484364); phosphoinositide-3-kinase regulatory subunit alpha/beta/delta: PIK3R2 (129460949), PIK3R1 (129467232), PIK3R3 (129469116).
  1-Phosphatidyl-1D-myo-inositol 3,4-bisphosphate => 1-Phosphatidyl-1D-myo-inositol 3-phosphate. D-myo-Inositol 3,4-bisphosphate + H2O <=> 1D-myo-Inositol 3-phosphate + Orthophosphate (R04372, EC 3.1.3.66). Catalysed by inositol polyphosphate-4-phosphatase: INPP4A, INPP4B.
  1-Phosphatidyl-1D-myo-inositol 3-phosphate => 1-Phosphatidyl-D-myo-inositol. 1-Phosphatidyl-1D-myo-inositol 3-phosphate + H2O <=> 1-Phosphatidyl-D-myo-inositol + Orthophosphate (R03363, EC 3.1.3.64, 3.1.3.67). Catalysed by myotubularin: MTM1; phosphatidylinositol-3,4,5-trisphosphate 3-phosphatase and dual-specificity protein phosphatase PTEN: 129463013, PTEN (129480485).
  1-Phosphatidyl-D-myo-inositol => 1-Phosphatidyl-1D-myo-inositol 3-phosphate. ATP + 1-Phosphatidyl-D-myo-inositol <=> ADP + 1-Phosphatidyl-1D-myo-inositol 3-phosphate (R03362, EC 2.7.1.137, 2.7.1.154). Catalysed by phosphatidylinositol 3-kinase: PIK3C3 (129458100); phosphatidylinositol-4-phosphate 3-kinase: PIK3C2B, PIK3C2G, PIK3C2A; phosphoinositide-3-kinase regulatory subunit alpha/beta/delta: PIK3R2, PIK3R1, PIK3R3.
  1-Phosphatidyl-1D-myo-inositol 3-phosphate => 1-Phosphatidyl-1D-myo-inositol 3,5-bisphosphate. ATP + 1-Phosphatidyl-1D-myo-inositol 3-phosphate <=> ADP + 1-Phosphatidyl-1D-myo-inositol 3,5-bisphosphate (R05802, EC 2.7.1.150). Catalysed by 1-phosphatidylinositol-3-phosphate 5-kinase: PIKFYVE (129488347).
  1-Phosphatidyl-1D-myo-inositol 3,5-bisphosphate => 1-Phosphatidyl-1D-myo-inositol 5-phosphate. 1-Phosphatidyl-1D-myo-inositol 3,5-bisphosphate + H2O <=> 1-Phosphatidyl-1D-myo-inositol 5-phosphate + Orthophosphate (R10928, EC 3.1.3.95). Catalysed by myotubularin: MTM1; myotubularin-related protein 1/2: MTMR1 (129476384), MTMR2 (129484793), 129492962; myotubularin-related protein 3/4: MTMR3 (129468487), MTMR4 (129470594); myotubularin-related protein 6/7/8: MTMR6 (129463505), 129475244, MTMR7 (129486720); myotubularin-related protein 14: MTMR14 (129470953).
  1-Phosphatidyl-1D-myo-inositol 5-phosphate => 1-Phosphatidyl-D-myo-inositol 4,5-bisphosphate. ATP + 1-Phosphatidyl-1D-myo-inositol 5-phosphate <=> ADP + 1-Phosphatidyl-D-myo-inositol 4,5-bisphosphate (R05803, EC 2.7.1.149). Catalysed by 1-phosphatidylinositol-5-phosphate 4-kinase: PIP4K2C (129465656), PIP4K2B (129470340), PIP4K2A (129491992).
  1-Phosphatidyl-D-myo-inositol 4,5-bisphosphate => Phosphatidylinositol-3,4,5-trisphosphate. ATP + 1-Phosphatidyl-D-myo-inositol 4,5-bisphosphate <=> ADP + Phosphatidylinositol-3,4,5-trisphosphate (R04545, EC 2.7.1.153). Catalysed by phosphatidylinositol-4,5-bisphosphate 3-kinase catalytic subunit alpha/beta/delta: PIK3CD (129472333), PIK3CB (129491246), PIK3CA (134733102); phosphoinositide-3-kinase regulatory subunit alpha/beta/delta: PIK3R2, PIK3R1, PIK3R3.
  Phosphatidylinositol-3,4,5-trisphosphate => 1-Phosphatidyl-D-myo-inositol 4,5-bisphosphate. Phosphatidylinositol-3,4,5-trisphosphate + H2O <=> 1-Phosphatidyl-D-myo-inositol 4,5-bisphosphate + Orthophosphate (R04513, EC 3.1.3.67). Catalysed by phosphatidylinositol-3,4,5-trisphosphate 3-phosphatase and dual-specificity protein phosphatase PTEN: 129463013, PTEN.
  1-Phosphatidyl-D-myo-inositol 4,5-bisphosphate => 1-Phosphatidyl-1D-myo-inositol 5-phosphate. 1-Phosphatidyl-D-myo-inositol 4,5-bisphosphate + H2O <=> 1-Phosphatidyl-1D-myo-inositol 5-phosphate + Orthophosphate (R08981, EC 3.1.3.78). Catalysed by phosphatidylinositol-4,5-bisphosphate 4-phosphatase: PIP4P2 (129486596), PIP4P1 (129487975).
  Phosphatidylinositol-3,4,5-trisphosphate => 1-Phosphatidyl-1D-myo-inositol 3,4-bisphosphate. Phosphatidylinositol-3,4,5-trisphosphate + H2O <=> 1-Phosphatidyl-1D-myo-inositol 3,4-bisphosphate + Orthophosphate (R09827, EC 3.1.3.36, 3.1.3.86). Catalysed by inositol polyphosphate 5-phosphatase INPP5B/F: INPP5B, OCRL; phosphatidylinositol-3,4,5-trisphosphate 5-phosphatase 1: INPP5D (129488598); phosphatidylinositol-3,4,5-trisphosphate 5-phosphatase 2: INPPL1 (129484563); inositol polyphosphate 5-phosphatase INPP5E: INPP5E; synaptojanin: SYNJ2, SYNJ1.
  1-Phosphatidyl-1D-myo-inositol 3,4-bisphosphate => 1-Phosphatidyl-1D-myo-inositol 4-phosphate. 1-Phosphatidyl-1D-myo-inositol 3,4-bisphosphate + H2O <=> 1-Phosphatidyl-1D-myo-inositol 4-phosphate + Orthophosphate (R06875, EC 3.1.3.64). Catalysed by myotubularin: MTM1.
  1-Phosphatidyl-1D-myo-inositol 4-phosphate => 1,2-Diacyl-sn-glycerol + 1D-myo-Inositol 1,4-bisphosphate. 1-Phosphatidyl-1D-myo-inositol 4-phosphate + H2O <=> 1D-myo-Inositol 1,4-bisphosphate + 1,2-Diacyl-sn-glycerol (R10952, EC 3.1.4.11). Catalysed by phosphatidylinositol phospholipase C, gamma-1: PLCG1; phosphatidylinositol phospholipase C, delta: PLCD3, PLCD1, PLCD4; phosphatidylinositol phospholipase C, beta: PLCB3, PLCB1, PLCB4, PLCB2; phosphatidylinositol phospholipase C, gamma-2: PLCG2; phosphatidylinositol phospholipase C, epsilon: PLCE1; phosphatidylinositol phospholipase C, zeta: PLCZ1.
  1-Phosphatidyl-1D-myo-inositol 4-phosphate => 1-Phosphatidyl-D-myo-inositol. 1-Phosphatidyl-1D-myo-inositol 4-phosphate + H2O <=> 1-Phosphatidyl-D-myo-inositol + Orthophosphate (R11680, EC 3.1.3.-). Catalysed by phosphatidylinositol 4-phosphatase: SACM1L (129483184); phosphatidylinositol 4-phosphatase: INPP5F (129465296).
  1-Phosphatidyl-D-myo-inositol => 1-Phosphatidyl-1D-myo-inositol 5-phosphate. ATP + 1-Phosphatidyl-D-myo-inositol <=> ADP + 1-Phosphatidyl-1D-myo-inositol 5-phosphate (R10951, EC 2.7.1.150). Catalysed by 1-phosphatidylinositol-3-phosphate 5-kinase: PIKFYVE.

[Other genes on the map]
  CALM3 (129459508): (RefSeq) calmodulin-3 [K02183]
  CALM2 (129461642): (RefSeq) calmodulin-2 isoform X1 [K02183]
  129463819: calmodulin-like [K02183]
  CALML6 (129472275): (RefSeq) calmodulin-like protein 6 isoform X1 [K02183]
  CALML4 (129482345): (RefSeq) calmodulin-like protein 4 isoform X2 [K02183]
  CALM1 (129487544): (RefSeq) calmodulin-1 [K02183]
  CALML3 (129491721): (RefSeq) calmodulin-like protein 3 isoform X1 [K02183]
  CALML5 (129492035): (RefSeq) calmodulin-like protein 5 [K02183]
  PRKCA (129462898): (RefSeq) protein kinase C alpha type isoform X1 [K02677; EC 2.7.11.13]
  ITPR1 (129471345): inositol 1,4,5-triphosphate receptor type 1 [K04958]
  ITPR2 (129483233): inositol 1,4,5-triphosphate receptor type 2 [K04959]
  ITPR3 (129473782): inositol 1,4,5-triphosphate receptor type 3 [K04960]
  BPNT2 (129486435): Golgi-resident PAP phosphatase [K15759; EC 3.1.3.7]
  PRKCB (129457513): classical protein kinase C beta type [K19662; EC 2.7.11.13]
  PRKCG (129460671): classical protein kinase C gamma type [K19663; EC 2.7.11.13]
